MapMan bin: Cell cycle organisation > cell cycle control > cyclin-dependent regulation > cyclin-dependent protein kinase complex > catalytic component CDKC
Species: Zostera marina
Database: MapMan bin assignment (PLAZA 5.0)
Identifier: 13.1.1.2.3
Parent bin: Cell cycle organisation > cell cycle control > cyclin-dependent regulation > cyclin-dependent protein kinase complex

Genes assigned to this bin (2):
- Zosma03g34030
- Zosma06g04430
